Adenosylcobalamin biosynthesis in Hippea maritima DSM 10411

Class: Cofactor biosynthesis. Proteins placed by automatic annotation (unreviewed entries).

Sub-pathway: cob(II)yrinate a,c-diamide from sirohydrochlorin (anaerobic route)
Step 6 of 10: cobalt-precorrin-5B (C(1))-methyltransferase (EC 2.1.1.195). Genes: cbiD (Hipma_1599, F2LU89)
  Co-precorrin-5B + S-adenosyl-L-methionine = Co-precorrin-6A + S-adenosyl-L-homocysteine [RHEA:26285]

Sub-pathway: adenosylcobalamin from cob(II)yrinate a,c-diamide
Step 2 of 7: corrinoid adenosyltransferase (EC 2.5.1.17). Genes: Hipma_0499 (F2LUE4)
  2 cob(II)yrinate a,c diamide + reduced [electron-transfer flavoprotein] + 2 ATP = 2 adenosylcob(III)yrinate a,c-diamide + 2 triphosphate + oxidized [electron-transfer flavoprotein] + 3 H(+) [RHEA:11528]
  2 cob(II)alamin + reduced [electron-transfer flavoprotein] + 2 ATP = 2 adenosylcob(III)alamin + 2 triphosphate + oxidized [electron-transfer flavoprotein] + 3 H(+) [RHEA:28671]
Step 5 of 7: adenosylcobinamide-phosphate guanylyltransferase (EC 2.7.7.62); adenosylcobinamide kinase (EC 2.7.1.156). Genes: Hipma_1320 (F2LXG3)
  adenosylcob(III)inamide phosphate + GTP + H(+) = adenosylcob(III)inamide-GDP + diphosphate [RHEA:22712]
  adenosylcob(III)inamide + ATP = adenosylcob(III)inamide phosphate + ADP + H(+) [RHEA:15769]
  adenosylcob(III)inamide + GTP = adenosylcob(III)inamide phosphate + GDP + H(+) [RHEA:15765]
Step 7 of 7: adenosylcobinamide-GDP ribazoletransferase (EC 2.7.8.26). Genes: cobS (Hipma_0072, F2LWS4)
  alpha-ribazole 5'-phosphate + adenosylcob(III)inamide-GDP = adenosylcob(III)alamin 5'-phosphate + GMP + H(+) [RHEA:23560]
  alpha-ribazole + adenosylcob(III)inamide-GDP = adenosylcob(III)alamin + GMP + H(+) [RHEA:16049]

Not placed at a step:
Other members. Genes: Hipma_1595 (F2LU85), Hipma_1597 (F2LU87), Hipma_1598 (F2LU88), Hipma_1606 (F2LU96), Hipma_1607 (F2LU97), Hipma_1608 (F2LU98), cobQ (Hipma_0074, F2LWS6), cobD (Hipma_0075, F2LWS7)
